Organism: Paracoccus denitrificans PD1222, genome GCF_000203895.1 (Alphaproteobacteria); 7 of 9 orthologous groups of one pathway present.

- NadB, Aspartate oxidase (COG0029; EC 1.4.3.16): PDEN_RS22070 (WP_011750657.1, 521 aa)
- NadA, Quinolinate synthase (COG0379; EC 2.5.1.72): PDEN_RS22075 (WP_011750658.1, 350 aa)
- NadC, Nicotinate-nucleotide pyrophosphorylase (COG0157; EC 2.4.2.19): PDEN_RS22065 (WP_011750656.1, 283 aa)
- PncB, Nicotinate phosphoribosyltransferase (COG1488; EC 6.3.4.21): PDEN_RS04235 (WP_175474410.1, 436 aa)
- NadD, Nicotinate mononucleotide adenylyltransferase (COG1057; EC 2.7.7.18): PDEN_RS06515 (WP_011747641.1, 200 aa)
- NadE, NAD+ synthase (COG0171; EC 6.3.1.5): PDEN_RS04240 (WP_011747193.1, 556 aa)
- PncC, Nicotinamide mononucleotide deamidase (COG1546; EC 3.5.1.42): PDEN_RS18185 (WP_041530382.1, 155 aa)
Not found in this genome: NadR (COG1056), NadR3 (COG3172)

Pathway or system: NAD biosynthesis.
